One subsystem of EMBL GEMs Oceanobacter kriegii DSM 6294, a genome-scale metabolic model of Oceanobacter kriegii DSM 6294: 3 reactions and 3 genes.
The model file names no subsystems; reactions are grouped by the subsystem or pathway that their identifiers have in BiGG, VMH, KEGG or MetaCyc, so a group may be only a fragment of its pathway.

- Dihydroneopterin → Glycolaldehyde + 2 Amino 4 hydroxy 6 hydroxymethyl 7 8 dihydropteridine in the cytosol. Dihydroneopterin aldolase, encoded by WP_051219624.1.
- 4-Aminobenzoate + 2 Amino 4 hydroxy 6 hydroxymethyl 7 8 dihydropteridine → Dihydropteroate + H2O in the cytosol. Dihydropteroate synthase, encoded by WP_051219538.1.
- Chorismate + Ammonium → 4-amino-4-deoxychorismate + H2O in the cytosol. PABB (EC 2.6.1.85), encoded by WP_051218890.1.

Genes: WP_051219624.1, WP_051219538.1, WP_051218890.1

Subsystem: Folate biosynthesis